AGORA2 Citrobacter youngae ATCC 29220: Exchange/demand reaction
Organism: Citrobacter youngae ATCC 29220
550 reactions and 106 genes.

1. Demand for ATP, Cytosolic
   ATP + H2O → ADP + H+ + phosphate  (cytosol)

2. DNA replication
   → DNA replication  (cytosol)
   Genes: (500640.5.peg.1109 and 500640.5.peg.126 and 500640.5.peg.1792 and 500640.5.peg.2382 and 500640.5.peg.2674 and 500640.5.peg.2740 and 500640.5.peg.3007 and 500640.5.peg.3158 and 500640.5.peg.3684 and 500640.5.peg.3694 and 500640.5.peg.3731 and 500640.5.peg.4426 and 500640.5.peg.4542 and 500640.5.peg.46 and 500640.5.peg.4613 and 500640.5.peg.47 and 500640.5.peg.50 and 500640.5.peg.984) or (500640.5.peg.1109 and 500640.5.peg.126 and 500640.5.peg.1792 and 500640.5.peg.2382 and 500640.5.peg.2674 and 500640.5.peg.3007 and 500640.5.peg.3158 and 500640.5.peg.3684 and 500640.5.peg.3694 and 500640.5.peg.4426 and 500640.5.peg.4542 and 500640.5.peg.46 and 500640.5.peg.4613 and 500640.5.peg.47 and 500640.5.peg.50 and 500640.5.peg.984)

3. Protein biosynthesis
   → Protein biosynthesis  (cytosol)
   Genes: (500640.5.peg.1099 and 500640.5.peg.1319 and 500640.5.peg.1321 and 500640.5.peg.1322 and 500640.5.peg.1323 and 500640.5.peg.1324 and 500640.5.peg.1418 and 500640.5.peg.1458 and 500640.5.peg.162 and 500640.5.peg.163 and 500640.5.peg.1972 and 500640.5.peg.1980 and 500640.5.peg.2256 and 500640.5.peg.236 and 500640.5.peg.237 and 500640.5.peg.2512 and 500640.5.peg.2767 and 500640.5.peg.2992 and 500640.5.peg.2993 and 500640.5.peg.3043 and 500640.5.peg.3160 and 500640.5.peg.3397 and 500640.5.peg.3432 and 500640.5.peg.3522 and 500640.5.peg.3523 and 500640.5.peg.3524 and 500640.5.peg.3730 and 500640.5.peg.3838 and 500640.5.peg.3858 and 500640.5.peg.3904 and 500640.5.peg.3905 and 500640.5.peg.392 and 500640.5.peg.3950 and 500640.5.peg.3954 and 500640.5.peg.4059 and 500640.5.peg.424 and 500640.5.peg.425 and 500640.5.peg.4287 and 500640.5.peg.431 and 500640.5.peg.432 and 500640.5.peg.433 and 500640.5.peg.434 and 500640.5.peg.435 and 500640.5.peg.436 and 500640.5.peg.437 and 500640.5.peg.438 and 500640.5.peg.439 and 500640.5.peg.440 and 500640.5.peg.441 and 500640.5.peg.442 and 500640.5.peg.443 and 500640.5.peg.444 and 500640.5.peg.445 and 500640.5.peg.446 and 500640.5.peg.447 and 500640.5.peg.448 and 500640.5.peg.449 and 500640.5.peg.45 and 500640.5.peg.450 and 500640.5.peg.451 and 500640.5.peg.453 and 500640.5.peg.454 and 500640.5.peg.455 and 500640.5.peg.456 and 500640.5.peg.458 and 500640.5.peg.4612 and 500640.5.peg.465 and 500640.5.peg.557 and 500640.5.peg.559 and 500640.5.peg.560 and 500640.5.peg.630 and 500640.5.peg.823 and 500640.5.peg.825 and 500640.5.peg.969 and 500640.5.peg.988 and 500640.5.peg.994) or (500640.5.peg.1099 and 500640.5.peg.1319 and 500640.5.peg.1321 and 500640.5.peg.1322 and 500640.5.peg.1323 and 500640.5.peg.1324 and 500640.5.peg.1418 and 500640.5.peg.1458 and 500640.5.peg.162 and 500640.5.peg.163 and 500640.5.peg.1972 and 500640.5.peg.1980 and 500640.5.peg.2256 and 500640.5.peg.236 and 500640.5.peg.237 and 500640.5.peg.2512 and 500640.5.peg.2767 and 500640.5.peg.3043 and 500640.5.peg.3160 and 500640.5.peg.3397 and 500640.5.peg.3432 and 500640.5.peg.3522 and 500640.5.peg.3523 and 500640.5.peg.3524 and 500640.5.peg.3730 and 500640.5.peg.3838 and 500640.5.peg.3858 and 500640.5.peg.3904 and 500640.5.peg.3905 and 500640.5.peg.3950 and 500640.5.peg.3954 and 500640.5.peg.4059 and 500640.5.peg.424 and 500640.5.peg.425 and 500640.5.peg.4287 and 500640.5.peg.431 and 500640.5.peg.432 and 500640.5.peg.433 and 500640.5.peg.434 and 500640.5.peg.435 and 500640.5.peg.436 and 500640.5.peg.437 and 500640.5.peg.438 and 500640.5.peg.439 and 500640.5.peg.440 and 500640.5.peg.441 and 500640.5.peg.442 and 500640.5.peg.443 and 500640.5.peg.444 and 500640.5.peg.445 and 500640.5.peg.446 and 500640.5.peg.447 and 500640.5.peg.448 and 500640.5.peg.449 and 500640.5.peg.45 and 500640.5.peg.450 and 500640.5.peg.451 and 500640.5.peg.453 and 500640.5.peg.454 and 500640.5.peg.455 and 500640.5.peg.456 and 500640.5.peg.458 and 500640.5.peg.4612 and 500640.5.peg.465 and 500640.5.peg.557 and 500640.5.peg.559 and 500640.5.peg.560 and 500640.5.peg.630 and 500640.5.peg.823 and 500640.5.peg.825 and 500640.5.peg.969 and 500640.5.peg.988 and 500640.5.peg.994) or (500640.5.peg.1099 and 500640.5.peg.1319 and 500640.5.peg.1321 and 500640.5.peg.1322 and 500640.5.peg.1323 and 500640.5.peg.1324 and 500640.5.peg.1458 and 500640.5.peg.162 and 500640.5.peg.163 and 500640.5.peg.1972 and 500640.5.peg.1980 and 500640.5.peg.2256 and 500640.5.peg.236 and 500640.5.peg.237 and 500640.5.peg.2512 and 500640.5.peg.2767 and 500640.5.peg.3043 and 500640.5.peg.3160 and 500640.5.peg.3397 and 500640.5.peg.3432 and 500640.5.peg.3522 and 500640.5.peg.3523 and 500640.5.peg.3524 and 500640.5.peg.3730 and 500640.5.peg.3838 and 500640.5.peg.3858 and 500640.5.peg.3904 and 500640.5.peg.3905 and 500640.5.peg.392 and 500640.5.peg.3950 and 500640.5.peg.3954 and 500640.5.peg.4059 and 500640.5.peg.424 and 500640.5.peg.425 and 500640.5.peg.4287 and 500640.5.peg.431 and 500640.5.peg.432 and 500640.5.peg.433 and 500640.5.peg.434 and 500640.5.peg.435 and 500640.5.peg.436 and 500640.5.peg.437 and 500640.5.peg.438 and 500640.5.peg.439 and 500640.5.peg.440 and 500640.5.peg.441 and 500640.5.peg.442 and 500640.5.peg.443 and 500640.5.peg.444 and 500640.5.peg.445 and 500640.5.peg.446 and 500640.5.peg.447 and 500640.5.peg.448 and 500640.5.peg.449 and 500640.5.peg.45 and 500640.5.peg.450 and 500640.5.peg.451 and 500640.5.peg.453 and 500640.5.peg.454 and 500640.5.peg.455 and 500640.5.peg.456 and 500640.5.peg.458 and 500640.5.peg.4612 and 500640.5.peg.465 and 500640.5.peg.557 and 500640.5.peg.559 and 500640.5.peg.560 and 500640.5.peg.630 and 500640.5.peg.823 and 500640.5.peg.825 and 500640.5.peg.969 and 500640.5.peg.988 and 500640.5.peg.994)

4. RNA transcription
   → RNA transcription  (cytosol)
   Genes: 500640.5.peg.189 and 500640.5.peg.2469 and 500640.5.peg.2831 and 500640.5.peg.3525 and 500640.5.peg.3527 and 500640.5.peg.3714 and 500640.5.peg.3732 and 500640.5.peg.3842 and 500640.5.peg.3951 and 500640.5.peg.3952 and 500640.5.peg.44 and 500640.5.peg.457

Boundary reactions, cytosol, leaves the system: 4-Hydroxy-benzyl alcohol; 5-deoxyribose; S-Adenosyl-4-methylthio-2-oxobutanoate; Sodium; Biotin; cardiolipin (tetratetradecanoyl, n-C14:0); cardiolipin (tetrahexadecanoyl, n-C16:0); cardiolipin (tetraoctadecanoyl, n-C18:0); cardiolipin (14-methyl-pentadecanoyl, iso-C16); 5-Deoxyadenosine; KDO(2)-lipid IV(A) with laurate; [ThiS protein].

Boundary reactions, cytosol, both ways: 4,5-dihydroxy-2,3-pentanedione; Produced biomass; 5,6-Dimethylbenzimidazole; Sulfur; Thiocarboxy-[ThiS protein].

Boundary reactions, extracellular space, both ways: (S)-propane-1,2-diol; Propane-1,3-diol; 1-hydroxy S-ibuprofen; 1-hydroxy S-ibuprofen-glucuronide; 1-OH-midazolam-glucuronide; 1-OH-midazolam; 2-Dehydro-3-deoxy-D-gluconate; 2-Demethylmenaquinone 8; 2-hydroxy-atorvastatin-acid / ortho-hydroxy-atorvastatin acid; 2-hydroxy-atorvastatin-acyl-glucuronide; 2-hydroxy-atorvastatin-lactone / ortho-hydroxy-atorvastatin lactone; 2-hydroxy-atorvastatin-lactone-glucuronide; 2-hydroxy-S-ibuprofen; 2-hydroxy S-ibuprofen-glucuronide; 2-Hydroxycarbamazepine; 2-Hydroxy Carbamazepine Glucuronide; 2-Hydroxymetronidazole; 2-Hydroxymetronidazole Glucuronide; 3-hydroxy S-ibuprofen; 3-hydroxy S-ibuprofen-glucuronide; 3-methoxy-acetaminophen; 3-Hydroxycarbamazepine; 3-Hydroxy Carbamazepine Glucuronide; 3-Hydroxydesloratadine; 3-Hydroxydesloratadine Glucuronide; 3-Hydroxy N-Desethylamiodarone (3-Hydroxy_MDEA) (M8); 3-Hydroxy N-Desethylamiodarone Glucuronide (3-Hydroxy_MDEA_Glc) (M15); 3-Hydroxymorphinan; 3-Hydroxymorphinan O-Glucuronide; 4-Aminobutanoate; 4-Dehydroxytempol; 4-Dehydroxytempol 1-O-Glucuronide; 4-OH-midazolam-glucuronide; 4-Hydroxydiclofenac; 4-Hydroxydiclofenac Glucuronide; 4-Hydroxybenzyl Ketoprofen; 4-Hydroxybenzyl Ketoprofen Glucuronide; 4-Hydroxy Levamisole (M1); 4-Hydroxy Levamisole Glucuronide; 4-Hydroxymethamphetamine; 4-Hydroxymethamphetamine Glucuronide; 4-Hydroxypropanolol; 4-Hydroxypropranolol Glucuronide; 4-Hydroxytriazolam; 4-Hydroxy Triazolam Glucuronide; 4-Hydroxyvoriconazole; 4-Hydroxyvoriconazole Glucuronide; 4-OH-midazolam; 5-Aminosalicylic Acid (Mesalamine); 5-Fluorouracil; 5-Hydroxy-Sulfapyridine; 5-Hydroxy-Sulfapyridine-O-Glucuronide; 5-hydroxy-fluvastatin; 5-hydroxy-fluvastatin-glucuronide; 6-beta-OH-gliclazide; 6-beta-OH-gliclazide-glucuronide; 6-hydroxy-fluvastatin; 6-hydroxy-fluvastatin-glucuronide; 7-Aminoclonazepam; 7-beta-OH-gliclazide; 7-beta-OH-gliclazide-glucuronide; 7-hydroxy-Efavirenz; 7-hydroxy-Efavirenz Glucuronide; 8,14-Dihydroxyefavirenz; 8,14-Dihydroxyefavirenz Glucuronide; 8-hydroxy-Efavirenz; 8-hydroxy-Efavirenz Glucuronide; L-cysteate(1-); N-Hydroxylated Phenacetin; N-Hydroxylated Phenacetin Glucuronide; R-6-Hydroxywarfarin; R-6-Hydroxywarfarin Glucuronate; R-7-Hydroxywarfarin; R-7-Hydroxy Warfarin Glucuronate; R-8-Hydroxywarfarin; R-8-Hydroxywarfarin Glucuronate; S-4-Hydroxywarfarin; S-4-Hydroxywarfarin Glucuronate; S-6-Hydroxywarfarin; S-6-Hydroxywarfarin Glucuronate; Acetate; N-Acetyl-5-Aminosalicylic Acid; Acetyl 4-Aminobenzoylglycine; Acetyl 4-Aminobenzoylglycine Glucuronide; Acetaldehyde; N-acetyl-D-glucosamine; N-Acetylisoniazid; acetaminophen/ paracetamol; Acetaminophen Glucuronide; Acetaminophen glucuronide; Adenosine; Adenosylcobalamin; 2-Oxoglutarate; D-alanine; L-alanine; L-alanyl-L-aspartate; L-alanyl-L-glutamine; L-alanyl-L-glutamate; L-alanylglycine; L-alanyl-L-histidine; L-alanyl-L-leucine; L-alanyl-L-threonine; 4-Hydroxyalprazolam; 4-Hydroxyalprazolam Glucuronide; Alpha-Hydroxyalprazolam; Alpha-Hydroxyalprazolam Glucuronide; Desmethylalfentanil (AM14); Desmethylalfentanil Glucuronide (AM14 Glucuronide); AM1c (cyclosporine); AM1c-glucuronide (cyclosporine); N-(4-Hydroxyphenyl)Propanamide (AM5); N-(4-Hydroxyphenyl)Propanamide Glucuronide (AM5 Glucuronide); Desmethylnoralfentanil (AM6); Desmethylnoralfentanil Glucuronide (AM6 Glucuronide); Amiodarone; Carboxylamiodarone (M12); Carboxylamiodarone Glucuronide (M19); Amiodarone Glucuronide (M16); 4-Aminobenzoylglycine; 4-Aminobenzoylglycine Glucuronide; Oxidation Product Of M3 M6; Amantadine M6 Glucuronide; 7-Amino Nitrozepam; L-arabinose; L-arginine; arsenite; arsenate; L-aspartate; atorvastatin-acid; atorvastatin-acyl-glucuronide / G2; atorvastatin-ether-glucuronide -G1; atorvastatin-lactone; atorvastatin-lactone-ether-glucuronide / G3; (R)-3-hydroxybutyrate; (Bis-(P-Hydroxyphenyl)-Pyridyl-2-Methane; Bis-(P-Hydroxy-Phenyl)-Pyridyl-2-Methane Glucuronide; BILR 355; BILR M10; BILR M12; BILR M14; BILR M15; BILR M16; BILR M7; Bosentan; Bosentan Glucuronide; Butyrate; butanesulfonate; benzoate; Benzoic Acid Glucuronide; calcium(2+).

Boundary reactions, extracellular space, both ways: S-carboxy ibuprofen; S-carboxy ibuprofen glucuronide; Cob(I)alamin; Cob(II)alamin; Carbamazepine; Carbamazepine Glucuronide; Cadmium; CD6168; CD6168 Glucuronide; cellobiose; L-cysteinylglycine; Chloramphenicol; Chloramphenicol 3-Glucuronide; Choline; trans-Cinnamate; Citrate; Chloride; Celecoxib; Carboxycelecoxib; Carboxycelecoxib Glucuronide; Celecoxib Glucuronide; Clopidogrel Carboxylic Acid; Clopidogrel Acyl-Beta-D-Glucuronide; Carbon dioxide; Co2+; L-Carnitine; cerivastatin-M1; cerivastatin-M23; cytosine; crotonobetaine; Cu2+; cerivastatin-M1-glucuronide; cerivastatin-M23-glucuronide; Cytidine; Clonazepam; Deaminated Amiodarone (M5); Deaminated Amiodarone Glucuronide (M14); 2-deoxyadenosine; Diclofenac; Diclofenac Acyl Glucuronide; Deoxycytidine; Di-N-Desethylamiodarone (DDEA); Di-N-Desethylamiodarone Glucuronide Conjugate (DDEA_Glc); Desmethylastemizole; Desmethylastemozole Glucuronide; Gemcitabine; 2,2-Difluorodeoxyuridine; Deoxyguanosine; 5,6-Dihydro-5-fluorouracil; 2,3-dihydroxicinnamic acid; 3-(2,3-Dihydroxyphenyl)propanoate; Digoxin; Digoxin 16-Glucuronide; Deoxyinosine; Deleobuvir; Deleobuvir Glucuronide; Dimethyl sulfide; Dimethyl sulfoxide; 5-O-Desmethyl Donepezil; 6-O-Desmethyldonepezil; Donepezil Metabolite M11; Donepezil Metabolite M12; Donepezil Metabolite M13; Donepezil Metabolite M14; Donepezil Metabolite M9; Etravarine Dihydroxylated (M4, M5, M6); Etravarine Dihydroxylated Glucuronide; Dihydroxyvoriconazole; Dihydroxyvoriconazole Glucuronide; 2-deoxy-D-ribose; Deoxyuridine; Dextrorphan; Dextrorphan O-Glucuronide; Efavirenz; Efavirenz Glucuronide; Eltrombopag; Eltrombopag Glucuronide (M2); Eltrombopag M3 (Glucuronide Conjugate); Eltrombopag M4 (Glucuronide Conjugate); Estradiol c; 17beta-estradiol 3-glucosiduronic acid; Estriol c; 16-Glucuronide-estriol; Estrone cytosol; estrone 3-glucosiduronic acid; Ethanolamine; ethanesulfonate; Ethanol; Ezetimibe; Ezetimibe Glucuronide; 5-Fluorocytosine; Fe2+; Fe3+; Ferrichrome; Formate; D-Fructose; L-Fucose 1-phosphate; L-fucose; Fumarate; fluvastatin; fluvstatin-glucuronide; des-isopropyl-dihydro-fluvastatin-tetranor; des-isopropyl-dihydro-fluvastatin-tetranor-glucuronide; D-Glucose 6-phosphate; D-Galactose; D-Galactarate; D-Galactonate; galactitol; D-Galacturonate; D-Glucosamine; gamma-butyrobetaine; glucuronide-conjugate of 3-methoxy-acetaminophen; D-glucose; D-gluconate; D-glucarate(2-); D-glucuronate; L-glutamine; Galantamine; Galantamine Glucuronide; L-glutamate; Glycine; Glycyl-L-asparagine; Glycyl-L-aspartate; glycine betaine; Glycerol; Glycerol 3-phosphate; Gly-Cys; Glycyl-L-glutamine; Glycyl-L-glutamate; Glycylleucine; Glycyl-L-methionine; Glycylphenylalanine; Glycylproline; Glycyl-L-tyrosine; Gemfibrozil; Gemfibrozil 1-O-Beta-Glucuronide; Gemfibrozil M1 (4-Ring Hydroxylated Metabolite); Gemfibrozil M2 (Benzyl Alcohol Metabolite); Gemfibrozil M3 (Benzoic Acid Metabolite); M3 Glucuronide; M2 Glucuronide; M1 Glucuronide; Guanosine; glucuronide-thiomethyl-acetaminophen conjugate; proton; Water; Hydrogen sulfide; Hexadecanoate (n-C16:0); hexanesulfonate; Hg2+.

Boundary reactions, extracellular space, both ways: L-histidine; Hesperetin; Hesperetin 3,7-Diglucuronide; Hesperetin 3-O-Glucuronide (Aglycone Of Hesperidin); Hesperetin 3-O-Sulfate; Hesperetin 3-O-Glucuronide 7-Sulfate; Hesperetin 7-O-Glucuronide (Aglycone Of Hesperidin); Hesperetin 7-O-Sulfate; Hesperetin 7-O-Glucuronide 3-Sulfate; Hypoxanthine; ibuprofen-S; ibuprofen acyl glucuronide; L-Idonate; L-isoleucine; Indomethacin; Indomethacin Glucuronide; Indole; Inosine; Indinavir; Indanyl Glucuronide M1; Isethionic acid; Isoniazid; Isosorbide 5-Mononitrate; Isosorbide 5-Mononitrate 2-Beta-D-Glucuronide; potassium; Ketoprofen (2-(3-Benzoylphenyl)Propionic Acid); Ketoprofen Glucuronide; D-lactate; L-lactate; Lactulose; Lactose; L-leucine; Losartan-E3174/ losartan-M6; Losartan; Losartan-N1-glucuronide; Losartan-M4 (glucuronide derivative); Losartan-N2-glucuronide / Losartan-M7; L-lysine; L-malate; Maltose; Maltohexaose; maltotriose; D-Mannose; D-Mannose 6-phosphate; mannotriose (beta-1,4); Midazolam; Midazolam Glucuronide; Midazolam-Glucuronide; Melibiose; methanol; D-Methionine; L-methionine; L-methionyl-L-alanine; L-Methionine Sulfoxide; magnesium; Misonidazole; Misonidazole Glucuronide; Mn2+; D-Mannitol; 3-(n-Morpholino)Propanesulfonic Acid; Menaquinone 8; Morphine; Morphine 3-Glucuronide; Morphine 6-Glucuronide; methanesulfonate; Metronidazole; Metronidazole Beta-D-Glucuronide; Sodium; Nitrosochloramphenicol; Ammonium; nickel; NMN; Nitrite; Nitrate; Nisoldipine (M5); Nisoldipine (M5) Glucuronide; Norverapamil; Norverapamil Glucuronide; Nitrazepam, Benzalin, Neozepam; O2; octadecanoate (n-C18:0); O-Desmethylepigalantamine; O-Desmethylepigalantamine Glucuronide; O-Desmethylgalantamine; O-Desmethylgalantamine Glucuronide; Etravarine Monohydroxylated (M1, M2, M3); Etravarine Monohydroxylated Glucuronide (M7); P-Hydroxyphenobarbital; Phenobarbital O-Glucuronide; Ornithine; Lead; p-Cresol; L-phenylalanine; p-hydroxyphenylpropionic acid; 3-(3-Hydroxyphenyl)Propionate Glucuronide; Phenacetin Glucuronide; hydrogenphosphate; Pimelate; (R)-Pantothenate; Propionate; Diphosphate; Phenylpropanoate; L-proline; Probenecid; Probenecid Acyl Beta-D-Glucuronide; Prontosil; Prontosil Glucuronide; Propranolol; Propranolol Glucuronide; Paroxetine Mi; Paroxetine Mii; Paroxetine Mii Glucuronide; Paroxetine Mi Glucuronide; Putrescine; pitavastatin; pitavastatin-glucuronide; pravastatin; pravastatin glucuronide; Pyridoxamine; Pyridoxal; Pyridoxine; R406; Lactam N-Glucuronide Of R406; R529; Glucuronide R529; R788 (Fostamatinib); Regorafenib; regorafenib-N-ß-glucuronide; Repaglinide; Repaglinide Acyl-Beta-D-Glucuronide; D-ribose; L-Rhamnose; SKF 104557 (N-Despropyl Ropinirole); SKF 104557 Carbamyl Glucuronide; SKF 96990; SKF 96990 Glucuronide; Hydroxy Ropinirole; SKF 89124 Glucuronide; rosuvastatin; rosuvastatin-glucuronide; Sb-611855 (Intermediate Of M3); Sb_Y (Intermediate Of M4); D-glucitol; SCH 488128; SCH 57871; SCH 57871 Glucuronide; selenate; selenite; D-serine; L-serine.

Boundary reactions, extracellular space, both ways: Nw 1689 (N-Dealkylated Safinamide); Nw 1689 Acyl Glucuronide; Sulfathiazole; Sulfathiazole Glucuronide; simvastatin-acyl-glucuronide; 2-Sulfamoylacetylphenol; 2-Sulfamoylacetylphenol Glucuronide; simvastatin dihydroxy acid form; SN-38; SN38 glucuronide; Sulfite; sulfate; Spermidine; Sulfinpyrazone; Sulfinpyrazone Glucuronide; Sulfinpyrazone Sulfone; Sulfinpyrazone Sulfone Glucuronide; Sitagliptin; Sitagliptin M3 (Ether Glucuronide Conjugate Of A Hydroxylated Derivative); Sitagliptin M4 (N-Carbomyl Glucuronide Conjugate); Stachyose; Succinate; Sucrose; sulfoacetate; N-(2-Methyl-3-Chlorophenyl)-Anthranilic Acid; Taurine; Tetrathionate; Troglitazone; Troglitazone Glucuronide; Thiamin; L-threonine; thiomethyl-sulphoxide-conjugate-acetaminophen; Thymidine; Tolfenamic Acid; Tolfenamic Acid 1A; Tolfenamic Acid 1B; Tolfenamic Acid 1X; Tolfenamic Acid 2; Tolfenamic Acid 2A; Tolfenamic Acid 3; Tolfenamic Acid 4; N-(2-Hydroxymethyl-3-Chlorophenyl)-Anthranilic Acid; N-(2-Hydroxymethyl-3-Chloro-4-Hydroxyphenyl)-Anthranilic Acid; N-(2-Formyl-3-Chlorophenyl) Anthranilic Acid; N-(2-Methyl-3- Chloro-4-Hydroxyphenyl)-Anthranilic Acid; Tolfenamic Acid M4A; N-(2-Methyl-3-Chloro-5-Hydroxyphenyl)-Anthranilic Acid; Tolfenamic Acid M5A; Tolfenamic Acid M5B; N-(2-Carboxy-3-Chlorophenyl)-Anthranilic Acid; N-(2-Methyl-3-Chloro-4-Metoxyphenyl)-Anthranilic Acid; Telmisartan; Telmisartan Glucuronide; trimethylamine; thiomethyl-conjugate-acetaminophen; Trimethylamine N-oxide; Tolcapone; Tolcapone N-Acetyl Amino Metabolite; Tolcapone N-Acetyl Amino Glucuronide; Tolcapone Amine Derivative; Tolcapone Amine Glucuronide; Tolcapone 3-Beta-D-Glucuronide; Tempol 1-O-Glucuronide And 4-O-Glucoside; Tempol 4-O-Glucoside; Tempol 4-O-Glucuronide; Tempol Hydroxylamine; Trehalose; L-tryptophan; thiomethyl-sulphoxide-acetaminophen-glucuronide; thiosulfate(2-); tetradecanoate (n-C14:0); L-tyrosine; uracil; Uridine; L-valine; Xanthine; xanthosine; aldehydo-D-xylose; Zinc.